A KEGG organism pathway
Organism: Candidatus Planktophila vernalis (Prokaryotes > Bacteria > Actinomycetota > Planktophila)
The steps and any description are KEGG's general ones. This genome's genes are matched to them by orthology.

Reactions:
  3-Oxo-OPC8-CoA => OPC6-CoA. OPC6-CoA + Acetyl-CoA <=> CoA + 3-Oxo-OPC8-CoA (R07891, EC 2.3.1.16). Catalysed by acetyl-CoA acyltransferase: A7sIIA15_02905.
  3-Oxo-OPC6-CoA => OPC4-CoA. OPC4-CoA + Acetyl-CoA <=> CoA + 3-Oxo-OPC6-CoA (R07895, EC 2.3.1.16). Catalysed by acetyl-CoA acyltransferase: A7sIIA15_02905.
  3-Oxo-OPC4-CoA => (+)-7-Isojasmonic acid CoA. (+)-7-Isojasmonic acid CoA + Acetyl-CoA <=> CoA + 3-Oxo-OPC4-CoA (R07899, EC 2.3.1.16). Catalysed by acetyl-CoA acyltransferase: A7sIIA15_02905.

This pathway is alpha-Linolenic acid metabolism - Candidatus Planktophila vernalis.
KEGG pathway pvn00592
Class: Metabolism > Lipid metabolism
